Fatty acid biosynthesis in Anaerococcus lactolyticus ATCC 51172

Class: Lipid metabolism. Proteins placed by automatic annotation (unreviewed entries).

Other members. Genes: acpP (HMPREF0072_0051, C2BCI1)
